L-valine degradation in Kitasatospora gansuensis

Class: Amino-acid degradation. Proteins placed by automatic annotation (unreviewed entries).

Member: valine dehydrogenase (NAD(+)) (EC 1.4.1.23). Genes: F4556_003571 (A0A7W7SCP0)
  L-valine + NAD(+) + H2O = 3-methyl-2-oxobutanoate + NH4(+) + NADH + H(+) [RHEA:30763]
